Coenzyme F0 biosynthesis in Streptoalloteichus hindustanus

Class: Cofactor biosynthesis. Proteins placed by automatic annotation (unreviewed entries).

Member: 5-amino-6-(D-ribitylamino)uracil--L-tyrosine 4-hydroxyphenyl transferase (EC 2.5.1.147); 7,8-didemethyl-8-hydroxy-5-deazariboflavin synthase (EC 4.3.1.32). Genes: SAMN05444320_109225 (A0A1M5KCU0)
  5-amino-6-(D-ribitylamino)uracil + L-tyrosine + S-adenosyl-L-methionine = 5-amino-5-(4-hydroxybenzyl)-6-(D-ribitylimino)-5,6-dihydrouracil + 2-iminoacetate + 5'-deoxyadenosine + L-methionine + H(+) [RHEA:55200]
  5-amino-5-(4-hydroxybenzyl)-6-(D-ribitylimino)-5,6-dihydrouracil + S-adenosyl-L-methionine = 7,8-didemethyl-8-hydroxy-5-deazariboflavin + 5'-deoxyadenosine + L-methionine + NH4(+) + H(+) [RHEA:55204]
